Organism: Bacteroides acidifaciens. Proteins placed by automatic annotation (unreviewed entries).

Sub-pathway: 1,4-dihydroxy-2-naphthoate from chorismate
Step 2 of 7: 2-succinyl-5-enolpyruvyl-6-hydroxy-3-cyclohexene-1-carboxylic-acid synthase (EC 2.2.1.9). Genes: menD (E5356_06295, A0A4S2AYF8)
  isochorismate + 2-oxoglutarate + H(+) = 5-enolpyruvoyl-6-hydroxy-2-succinyl-cyclohex-3-ene-1-carboxylate + CO2 [RHEA:25593]
Step 6 of 7: 1,4-dihydroxy-2-naphthoyl-CoA synthase (EC 4.1.3.36). Genes: menB (E5356_06300, A0A3L7YZJ6)
  2-succinylbenzoyl-CoA + H(+) = 1,4-dihydroxy-2-naphthoyl-CoA + H2O [RHEA:26562]

Pathway: 1,4-dihydroxy-2-naphthoate biosynthesis (quinol/quinone metabolism) in Bacteroides acidifaciens.
